# Fluorobenzoate degradation - Yersinia aldovae
KEGG pathway yal00364
Organism: Yersinia aldovae (Prokaryotes > Bacteria > Enterobacteria > Yersinia)
The steps and any description are KEGG's general ones. This genome's genes are matched to them by orthology.
Class: Metabolism > Xenobiotics biodegradation and metabolism

[Reactions]
5-Fluoromuconolactone => 2-Maleylacetate. 5-Fluoromuconolactone + H2O <=> 2-Maleylacetate + Hydrofluoric acid (R08120, EC 3.1.1.45). Catalysed by carboxymethylenebutenolidase: AT01_2220.
4-Fluoromuconolactone => 2-Maleylacetate. 4-Fluoromuconolactone + H2O <=> 2-Maleylacetate + Hydrofluoric acid (R08121, EC 3.1.1.45). Catalysed by carboxymethylenebutenolidase: AT01_2220.
